PpGpp biosynthesis in Actinoplanes derwentensis

Class: Purine metabolism. Proteins placed by automatic annotation (unreviewed entries).

Sub-pathway: ppGpp from GTP
Step 1 of 2: GTP diphosphokinase (EC 2.7.6.5). Genes: SAMN04489716_8817 (A0A1H2D9X2)
  GTP + ATP = guanosine 3'-diphosphate 5'-triphosphate + AMP [RHEA:22088]
